# Two-component system - Acidocella sp. MX-AZ03
KEGG pathway acim02020
Organism: Acidocella sp. MX-AZ03 (Prokaryotes > Bacteria > Alphaproteobacteria > Acidocella)
Derived from the reference map by orthology, which does not show that the pathway is active here.
Class: Environmental Information Processing > Signal transduction

Interactions and regulation (reference wiring, genes placed by orthology):
* Orthophosphate is linked to GT370_04070 [phoR] (relation type not given).
* GT370_04070 [phoR] activates phoB by phosphorylation.
* GT370_12765 [kdpE] induces expression of kdpA and kdpC.
* ntrC induces expression of glnA/GT370_07620 [glnA]/GT370_16210 [glnA].
* The complex of GT370_01895 [cheA] + GT370_00975 [mcp] group (GT370_00975 [mcp], GT370_01875 [mcp], GT370_10290 [mcp], GT370_10735 [mcp], GT370_11000 [mcp], GT370_15525 [mcp]) + GT370_01900 [cheW] activates GT370_13810 [cheY] and GT370_01910 [cheB]/GT370_12885 [cheB] by phosphorylation.
* GT370_01910 [cheB]/GT370_12885 [cheB] inhibits GT370_00975 [mcp] group by demethylation.
* GT370_01905 [cheR]/GT370_12880 [cheR] activates GT370_00975 [mcp] group by methylation.
* Oxygen is linked to GT370_12205 [fixL] (relation type not given).
* GT370_12205 [fixL] activates fixJ by phosphorylation.

Genes:
* GT370_04070: histidine kinase [K07636; EC 2.7.13.3]
* phoB (GT370_02545): phosphate regulon transcriptional regulator PhoB [K07657]
* pstS (GT370_15200): phosphate ABC transporter substrate-binding protein PstS [K02040]
* GT370_16695: response regulator transcription factor [K07659]
* GT370_07595: PDZ domain-containing protein [K04771; EC 3.4.21.107]
* GT370_05500: efflux RND transporter periplasmic adaptor subunit [K07799]
* GT370_18865: heavy metal response regulator transcription factor [K07665]
* GT370_20175: flagellin [K02406]
* GT370_12765: response regulator transcription factor [K07667]
* kdpA (GT370_12740): potassium-transporting ATPase subunit KdpA [K01546]
* kdpC (GT370_12750): potassium-transporting ATPase subunit KdpC [K01548]
* dnaA (GT370_08110): chromosomal replication initiator protein DnaA [K02313]
* GT370_14570: response regulator transcription factor [K14981]
* GT370_05115: Flp family type IVb pilin [K02651]
* cpaB (GT370_05105): Flp pilus assembly protein CpaB [K02279]
* GT370_05095: pilus assembly protein N-terminal domain-containing protein [K02280]
* GT370_05085: hypothetical protein [K02282]
* GT370_08635: hypothetical protein [K02282]
* GT370_05070: type II secretion system F family protein [K12510]
* GT370_05060: type II secretion system F family protein [K12511]
* GT370_07915: P-II family nitrogen regulator [K04751]
* GT370_16750: P-II family nitrogen regulator [K04751]
* ntrC (GT370_13470): nitrogen regulation protein NR(I) [K07712]
* GT370_07620: glutamine synthetase family protein [K01915; EC 6.3.1.2]
* GT370_16210: glutamine synthetase family protein [K01915; EC 6.3.1.2]
* glnA (GT370_16745): type I glutamate--ammonia ligase [K01915; EC 6.3.1.2]
* GT370_13480: sigma-54 dependent transcriptional regulator [K13599]
* GT370_14655: TIGR00366 family protein [K02106]
* GT370_19835: acetyl-CoA acetyltransferase [K00626; EC 2.3.1.9]
* GT370_01905: protein-glutamate O-methyltransferase [K00575; EC 2.1.1.80]
* GT370_12880: protein-glutamate O-methyltransferase CheR [K00575; EC 2.1.1.80]
* GT370_00975: methyl-accepting chemotaxis protein [K03406]
* GT370_01875: methyl-accepting chemotaxis protein [K03406]
* GT370_10290: methyl-accepting chemotaxis protein [K03406]
* GT370_10735: methyl-accepting chemotaxis protein [K03406]
* GT370_11000: methyl-accepting chemotaxis protein [K03406]
* GT370_15525: methyl-accepting chemotaxis protein [K03406]
* GT370_01900: chemotaxis protein CheW [K03408]
* GT370_01895: chemotaxis protein CheA [K03407; EC 2.7.13.3]
* GT370_13810: response regulator [K03413]
* GT370_01910: chemotaxis response regulator protein-glutamate methylesterase [K03412; EC 3.1.1.61, 3.5.1.44]
* GT370_12885: chemotaxis protein CheB [K03412; EC 3.1.1.61, 3.5.1.44]
* GT370_12680: ATP-binding protein [K11354; EC 2.7.13.3]
* GT370_19770: TRAP transporter substrate-binding protein [K11688]
* GT370_19845: TRAP transporter substrate-binding protein [K11688]
* GT370_12205: PAS domain S-box protein [K14986; EC 2.7.13.3]
* fixJ (GT370_12210): response regulator FixJ [K14987]
* GT370_19685: crotonase/enoyl-CoA hydratase family protein [K13816]
* petA (GT370_08165): ubiquinol-cytochrome c reductase iron-sulfur subunit [K00411; EC 7.1.1.8]
* GT370_15730: cytochrome ubiquinol oxidase subunit I [K00425; EC 7.1.1.7]
* GT370_15885: cytochrome ubiquinol oxidase subunit I [K00425; EC 7.1.1.7]
* cydB (GT370_15725): cytochrome d ubiquinol oxidase subunit II [K00426; EC 7.1.1.7]
* GT370_07765: TolC family outer membrane protein [K12340]
